Pathway: Teichoic acid biosynthesis - Chryseobacterium sp. StRB126
KEGG pathway chz00552
Organism: Chryseobacterium sp. StRB126 (Prokaryotes > Bacteria > Bacteroidota > Chryseobacterium)
Genes are placed on KEGG's reference pathway by orthology. The organism may not use every step.
Class: Metabolism > Glycan biosynthesis and metabolism

Reactions
* di-trans,poly-cis-Undecaprenyl diphosphate => di-trans,poly-cis-Undecaprenyl phosphate. di-trans,poly-cis-Undecaprenyl diphosphate + H2O <=> di-trans,poly-cis-Undecaprenyl phosphate + Orthophosphate (R05627, EC 3.6.1.27). Catalysed by undecaprenyl-diphosphatase: CHSO_1616; undecaprenyl-diphosphatase: ybjG (CHSO_1848).
* UDP-N-acetyl-D-glucosamine + di-trans,poly-cis-Undecaprenyl phosphate => N-Acetyl-alpha-D-glucosaminyl-diphospho-ditrans,octacis-undecaprenol. UDP-N-acetyl-D-glucosamine + di-trans,poly-cis-Undecaprenyl phosphate <=> N-Acetyl-alpha-D-glucosaminyl-diphospho-ditrans,octacis-undecaprenol + UMP (R12859, EC 2.7.8.33). Catalysed by UDP-GlcNAc:undecaprenyl-phosphate/decaprenyl-phosphate GlcNAc-1-phosphate transferase: rfe (CHSO_4629).
